Organism: Trochodendron aralioides
Source: MapMan bin assignment (PLAZA 5.0)

Genes assigned to this bin (4):
TAR371G0396, TAR374G1447, TAR622G1265, TAR629G2238

MapMan bin: Vesicle trafficking > post-Golgi trafficking > clathrin coated vesicle (CCV) machinery > AP-1 trans-Golgi network cargo adaptor complex > large subunit gamma (AP1G)
Identifier: 22.3.1.2.1
Parent bin: Vesicle trafficking > post-Golgi trafficking > clathrin coated vesicle (CCV) machinery > AP-1 trans-Golgi network cargo adaptor complex
